DUMP biosynthesis in Caldicellulosiruptor changbaiensis

Class: Pyrimidine metabolism. Proteins placed by automatic annotation (unreviewed entries).

Sub-pathway: dUMP from dCTP (dUTP route)
Step 2 of 2: dUTP diphosphatase (EC 3.6.1.23). Genes: dut (ELD05_06335, A0A3T0D5F0)
  dUTP + H2O = dUMP + diphosphate + H(+) [RHEA:10248]
